Organism: Thermohalobacter berrensis. Proteins placed by automatic annotation (unreviewed entries).

Other members. Genes: BET03_07665 (A0A419T9L0)

Pathway: tricarboxylic acid cycle (carbohydrate metabolism) in Thermohalobacter berrensis.
